Organism: Carica papaya
Source: MapMan bin assignment (PLAZA 5.0)

Genes assigned to this bin (1):
- Cpa.g.sc36.128

MapMan bin: RNA processing > RNA surveillance > mRNA deadenylation-dependent decay > mRNA deadenylation > CCR4-NOT complex > deadenylase component CCR4
Identifier: 16.4.2.1.2.1
Parent bin: RNA processing > RNA surveillance > mRNA deadenylation-dependent decay > mRNA deadenylation > CCR4-NOT complex
